Galactose metabolism - Enterobacter huaxiensis
KEGG pathway ehu00052
Organism: Enterobacter huaxiensis (Prokaryotes > Bacteria > Enterobacteria > Enterobacter)
Projected from a reference pathway through KEGG orthologs, so not all of it need apply to this organism.
Class: Metabolism > Carbohydrate metabolism

Galactose degradation, Leloir pathway, galactose => alpha-D-glucose-1P (module M00632, complete in this genome):
1. D-Galactose <=> alpha-D-Galactose (R10619, EC 5.1.3.3). Catalysed by aldose 1-epimerase: galM (D5067_0016145).
2. alpha-D-Galactose => alpha-D-Galactose 1-phosphate. ATP + alpha-D-Galactose <=> ADP + alpha-D-Galactose 1-phosphate (R01092, EC 2.7.1.6). Catalysed by galactokinase: galK (D5067_0016140).
3. alpha-D-Galactose 1-phosphate + UDP-glucose <=> UDP-alpha-D-galactose + D-Glucose 1-phosphate. UDP-glucose + alpha-D-Galactose 1-phosphate <=> D-Glucose 1-phosphate + UDP-alpha-D-galactose (R00955, EC 2.7.7.12). Catalysed by UDPglucose--hexose-1-phosphate uridylyltransferase: galT (D5067_0016135).
4. UDP-alpha-D-galactose <=> UDP-glucose. UDP-glucose <=> UDP-alpha-D-galactose (R00291, EC 5.1.3.2). Catalysed by UDP-glucose 4-epimerase: galE (D5067_0016130).

Galactonate degradation, De Ley-Doudoroff pathway, galactonate => glycerate-3P (module M00552, complete in this genome):
1. D-Galactonate => 2-Dehydro-3-deoxy-D-galactonate. D-Galactonate <=> 2-Dehydro-3-deoxy-D-galactonate + H2O (R03033, EC 4.2.1.6). Catalysed by galactonate dehydratase: dgoD (D5067_0000055).
2. 2-Dehydro-3-deoxy-D-galactonate => 2-Dehydro-3-deoxy-6-phospho-D-galactonate. ATP + 2-Dehydro-3-deoxy-D-galactonate <=> ADP + 2-Dehydro-3-deoxy-6-phospho-D-galactonate (R03387, EC 2.7.1.58). Catalysed by 2-dehydro-3-deoxygalactonokinase: D5067_0000045.
3. 2-Dehydro-3-deoxy-6-phospho-D-galactonate => D-Glyceraldehyde 3-phosphate. 2-Dehydro-3-deoxy-6-phospho-D-galactonate <=> Pyruvate + D-Glyceraldehyde 3-phosphate (R01064, EC 4.1.2.21). Catalysed by 2-dehydro-3-deoxyphosphogalactonate aldolase: D5067_0000050.
4. D-Glyceraldehyde 3-phosphate => 3-Phospho-D-glyceroyl phosphate. D-Glyceraldehyde 3-phosphate + Orthophosphate + NAD+ <=> 3-Phospho-D-glyceroyl phosphate + NADH + H+ (R01061, EC 1.2.1.12). Catalysed by glyceraldehyde 3-phosphate dehydrogenase (phosphorylating): gap (D5067_0009705), gap (D5067_0012165), gapA (D5067_0013830).
5. 3-Phospho-D-glyceroyl phosphate => 3-Phospho-D-glycerate. ATP + 3-Phospho-D-glycerate <=> ADP + 3-Phospho-D-glyceroyl phosphate (R01512, EC 2.7.2.3). Catalysed by phosphoglycerate kinase: D5067_0004105.

Further reactions:
* D-Tagatose 6-phosphate <=> D-Tagatose 1,6-bisphosphate. D-Tagatose 6-phosphate + ATP <=> D-Tagatose 1,6-bisphosphate + ADP (R03236, EC 2.7.1.11). Catalysed by 6-phosphofructokinase 1: pfkA (D5067_0022870); 6-phosphofructokinase 2: pfkB (D5067_0013595).
* D-Tagatose 1,6-bisphosphate <=> Glycerone phosphate + D-Glyceraldehyde 3-phosphate (R01069, EC 4.1.2.40). Catalysed by tagatose 1,6-diphosphate aldolase GatY/KbaY: kbaY (D5067_0002935); D-tagatose-1,6-bisphosphate aldolase subunit GatZ/KbaZ: kbaZ (D5067_0002970).
* D-Tagatose 6-phosphate <=> D-Tagatose 1,6-bisphosphate. CTP + D-Tagatose 6-phosphate <=> CDP + D-Tagatose 1,6-bisphosphate (R03237, EC 2.7.1.11). Catalysed by 6-phosphofructokinase 1: pfkA; 6-phosphofructokinase 2: pfkB.
* D-Tagatose 6-phosphate <=> D-Tagatose 1,6-bisphosphate. UTP + D-Tagatose 6-phosphate <=> UDP + D-Tagatose 1,6-bisphosphate (R03238, EC 2.7.1.11). Catalysed by 6-phosphofructokinase 1: pfkA; 6-phosphofructokinase 2: pfkB.
* D-Tagatose 6-phosphate <=> D-Tagatose 1,6-bisphosphate. ITP + D-Tagatose 6-phosphate <=> IDP + D-Tagatose 1,6-bisphosphate (R03239, EC 2.7.1.11). Catalysed by 6-phosphofructokinase 1: pfkA; 6-phosphofructokinase 2: pfkB.
* Galactitol => Galactitol 1-phosphate. Galactitol + Protein N(pi)-phospho-L-histidine <=> Galactitol 1-phosphate + Protein histidine (R05570, EC 2.7.1.200). Catalysed by galactitol PTS system EIIA component: gatA (D5067_0012805), D5067_0012830; galactitol PTS system EIIB component: D5067_0012800, D5067_0012825; galactitol PTS system EIIC component: D5067_0012795, D5067_0012820.
* D-Galactose <=> D-Tagatose (R13545, EC 5.3.1.4). Catalysed by L-arabinose isomerase: araA (D5067_0019380).
* Lactose => alpha-D-Glucose + D-Galactose. Lactose + H2O <=> alpha-D-Glucose + D-Galactose (R01678, EC 3.2.1.23). Catalysed by beta-galactosidase: D5067_0017650.
* alpha-D-Glucose <=> alpha-D-Glucose 6-phosphate. ATP + alpha-D-Glucose <=> ADP + alpha-D-Glucose 6-phosphate (R01786, EC 2.7.1.2). Catalysed by glucokinase: D5067_0006820.
* Galactan => D-Galactose. Galactan + H2O <=> D-Galactose + Galactan (R01105, EC 3.2.1.23). Catalysed by beta-galactosidase: D5067_0017650; beta-galactosidase: D5067_0014725.
* alpha-D-Galactosyl-(1->3)-1D-myo-inositol <=> D-Galactose + myo-Inositol. alpha-D-Galactosyl-(1->3)-1D-myo-inositol + H2O <=> myo-Inositol + D-Galactose (R01194, EC 3.2.1.22). Catalysed by alpha-galactosidase: D5067_0022985.
* Raffinose => Sucrose. Raffinose + H2O <=> D-Galactose + Sucrose (R01103, EC 3.2.1.22). Catalysed by alpha-galactosidase: D5067_0022985.
* Sucrose => D-Glucose + D-Fructose. Sucrose + H2O <=> D-Fructose + D-Glucose (R00801, EC 3.2.1.20, 3.2.1.26). Catalysed by alpha-glucosidase: D5067_0015760, malZ (D5067_0017975); beta-fructofuranosidase: D5067_0004460, D5067_0011555.
* Raffinose => Melibiose. Raffinose + H2O <=> Melibiose + D-Fructose (R02410, EC 3.2.1.26). Catalysed by beta-fructofuranosidase: D5067_0004460, D5067_0011555.
* Melibiose => D-Galactose + D-Glucose. Melibiose + H2O <=> D-Galactose + D-Glucose (R01101, EC 3.2.1.22). Catalysed by alpha-galactosidase: D5067_0022985.
* Stachyose => D-Galactose + Raffinose. Stachyose + H2O <=> Raffinose + D-Galactose (R03634, EC 3.2.1.22). Catalysed by alpha-galactosidase: D5067_0022985.
* Stachyose => D-Gal alpha 1->6D-Gal alpha 1->6D-Glucose. Stachyose + H2O <=> D-Gal alpha 1->6D-Gal alpha 1->6D-Glucose + D-Fructose (R03635, EC 3.2.1.26). Catalysed by beta-fructofuranosidase: D5067_0004460, D5067_0011555.
* D-Gal alpha 1->6D-Gal alpha 1->6D-Glucose => Melibiose + D-Galactose. D-Gal alpha 1->6D-Gal alpha 1->6D-Glucose + H2O <=> D-Galactose + Melibiose (R05549, EC 3.2.1.22). Catalysed by alpha-galactosidase: D5067_0022985.
* D-Glucose 1-phosphate <=> UDP-glucose. UTP + D-Glucose 1-phosphate <=> Diphosphate + UDP-glucose (R00289, EC 2.7.7.9). Catalysed by UTP--glucose-1-phosphate uridylyltransferase: galF (D5067_0008420), galU (D5067_0010145).
* D-Glucose 1-phosphate <=> alpha-D-Glucose 6-phosphate (R00959, EC 5.4.2.2). Catalysed by phosphoglucomutase: D5067_0016400.
* 3-beta-D-Galactosyl-sn-glycerol <=> Glycerol + D-Galactose. 3-beta-D-Galactosyl-sn-glycerol + H2O <=> D-Galactose + Glycerol (R01104, EC 3.2.1.22). Catalysed by alpha-galactosidase: D5067_0022985.
* Epimelibiose <=> D-Mannose + D-Galactose. Epimelibiose + H2O <=> D-Mannose + D-Galactose (R01329, EC 3.2.1.22). Catalysed by alpha-galactosidase: D5067_0022985.
* Melibiitol <=> D-Sorbitol + D-Galactose. Melibiitol + H2O <=> D-Sorbitol + D-Galactose (R02926, EC 3.2.1.22). Catalysed by alpha-galactosidase: D5067_0022985.
* N-Acetyl-D-galactosamine => N-Acetyl-D-galactosamine 6-phosphate. N-Acetyl-D-galactosamine + Protein N(pi)-phospho-L-histidine <=> N-Acetyl-D-galactosamine 6-phosphate + Protein histidine (R08366, EC 2.7.1.-). Catalysed by N-acetylgalactosamine PTS system EIIA component: D5067_0002950; N-acetylgalactosamine PTS system EIIB component: agaV (D5067_0002965); N-acetylgalactosamine PTS system EIIC component: D5067_0002960; N-acetylgalactosamine PTS system EIID component: D5067_0002955.
* N-Acetyl-D-galactosamine 6-phosphate => D-Galactosamine 6-phosphate. N-Acetyl-D-galactosamine 6-phosphate + H2O <=> D-Galactosamine 6-phosphate + Acetate (R05168, EC 3.5.1.-). Catalysed by N-acetylgalactosamine-6-phosphate deacetylase: nagA (D5067_0002945).
* D-Galactosamine 6-phosphate => D-Tagatose 6-phosphate. D-Galactosamine 6-phosphate + H2O <=> D-Tagatose 6-phosphate + Ammonia (R08365, EC 3.5.99.-). Catalysed by D-galactosamine 6-phosphate deaminase/isomerase: D5067_0002940.
* D-Galactosamine => D-Galactosamine 6-phosphate. D-Galactosamine + Protein N(pi)-phospho-L-histidine <=> D-Galactosamine 6-phosphate + Protein histidine (R08367, EC 2.7.1.-). Catalysed by N-acetylgalactosamine PTS system EIIA component: D5067_0002950.

Modules complete in this genome:
* Galactonate degradation, De Ley-Doudoroff pathway, galactonate => glycerate-3P (M00552)
* Galactose degradation, Leloir pathway, galactose => alpha-D-glucose-1P (M00632)
* UDP-Gal biosynthesis, Gal => UDP-Gal (M00554)
